A KEGG organism pathway
Organism: Nostoc edaphicum (Prokaryotes > Bacteria > Cyanobacteriota > Nostoc)
Genes are placed on KEGG's reference pathway by orthology. The organism may not use every step.

[Genes]
HUN01_26060: alpha-mannosidase [K01191; EC 3.2.1.24]
HUN01_12850: bile acid beta-glucosidase [K17108; EC 3.2.1.45]

This pathway is Other glycan degradation - Nostoc edaphicum.
KEGG pathway ned00511
Class: Metabolism > Glycan biosynthesis and metabolism
